L-isoleucine biosynthesis in Planotetraspora mira

Class: Amino-acid biosynthesis. Proteins placed by automatic annotation (unreviewed entries).

Sub-pathway: 2-oxobutanoate from pyruvate
Step 1 of 3: (R)-citramalate synthase (EC 2.3.3.21). Genes: cimA (Pmi06nite_51400, A0A8J3XCQ5)
  pyruvate + acetyl-CoA + H2O = (3R)-citramalate + CoA + H(+) [RHEA:19045]

Sub-pathway: L-isoleucine from 2-oxobutanoate
Step 1 of 4: acetolactate synthase (EC 2.2.1.6). Genes: ilvB_3 (Pmi06nite_51620, A0A8J3TRH9), ilvH (Pmi06nite_51610, A0A8J3TT75)
  2 pyruvate + H(+) = (2S)-2-acetolactate + CO2 [RHEA:25249]
Step 2 of 4: ketol-acid reductoisomerase (NADP(+)) (EC 1.1.1.86); ketol-acid reductoisomerase [NAD(P)(+)] (EC 1.1.1.383). Genes: ilvC (Pmi06nite_51600, A0A8J3TRC8)
  (2R)-2,3-dihydroxy-3-methylbutanoate + NADP(+) = (2S)-2-acetolactate + NADPH + H(+) [RHEA:22068]
  (2R,3R)-2,3-dihydroxy-3-methylpentanoate + NADP(+) = (S)-2-ethyl-2-hydroxy-3-oxobutanoate + NADPH + H(+) [RHEA:13493]
Step 3 of 4: dihydroxy-acid dehydratase (EC 4.2.1.9). Genes: ilvD (Pmi06nite_71070, A0A8J3XA60)
  (2R)-2,3-dihydroxy-3-methylbutanoate = 3-methyl-2-oxobutanoate + H2O [RHEA:24809]
  (2R,3R)-2,3-dihydroxy-3-methylpentanoate = (S)-3-methyl-2-oxopentanoate + H2O [RHEA:27694]
Step 4 of 4: branched-chain-amino-acid transaminase (EC 2.6.1.42). Genes: ilvE_1 (Pmi06nite_36320, A0A8J3TNE3)
  L-leucine + 2-oxoglutarate = 4-methyl-2-oxopentanoate + L-glutamate [RHEA:18321]
  L-valine + 2-oxoglutarate = 3-methyl-2-oxobutanoate + L-glutamate [RHEA:24813]
  L-isoleucine + 2-oxoglutarate = (S)-3-methyl-2-oxopentanoate + L-glutamate [RHEA:24801]
Step 4 of 4: branched-chain-amino-acid transaminase (EC 2.6.1.42). Genes: ilvE_2 (Pmi06nite_51420, A0A8J3X8G1)
  L-valine + 2-oxoglutarate = 3-methyl-2-oxobutanoate + L-glutamate [RHEA:24813]
  L-isoleucine + 2-oxoglutarate = (S)-3-methyl-2-oxopentanoate + L-glutamate [RHEA:24801]
  L-leucine + 2-oxoglutarate = 4-methyl-2-oxopentanoate + L-glutamate [RHEA:18321]
